# Ether lipid metabolism - Anolis carolinensis (green anole)
KEGG pathway acs00565
Organism: Anolis carolinensis (green anole) (Eukaryotes > Animals > Reptiles > Squamata)
Derived from the reference map by orthology, which does not show that the pathway is active here.
Class: Metabolism > Lipid metabolism

Sulfoglycolipids biosynthesis, ceramide/1-alkyl-2-acylglycerol => sulfatide/seminolipid (module M00067, complete in this genome):
Step 1: N-Acylsphingosine => Galactosylceramide. UDP-alpha-D-galactose + N-Acylsphingosine <=> UDP + Galactosylceramide (R01500, EC 2.4.1.47). Catalysed by ceramide galactosyltransferase: ugt8 (100551810).
Step 2: Galactosylceramide => Sulfatide. 3'-Phosphoadenylyl sulfate + Galactosylceramide <=> Adenosine 3',5'-bisphosphate + Sulfatide (R04017, EC 2.8.2.11). Catalysed by galactosylceramide sulfotransferase: gal3st1 (100551827), 100563379, 103277742.
Step 3: New starting compound: 1-Alkyl-2-acylglycerol => Galactosyl-1-alkyl-2-acylglycerol. 1-Alkyl-2-acylglycerol + UDP-alpha-D-galactose <=> Galactosyl-1-alkyl-2-acylglycerol + UDP (R10804, EC 2.4.1.47). Catalysed by ceramide galactosyltransferase: ugt8.
Step 4: Galactosyl-1-alkyl-2-acylglycerol => Seminolipid. 3'-Phosphoadenylyl sulfate + Galactosyl-1-alkyl-2-acylglycerol <=> Adenosine 3',5'-bisphosphate + Seminolipid (R10805, EC 2.8.2.11). Catalysed by galactosylceramide sulfotransferase: gal3st1, 100563379, 103277742.

Further reactions:
* 1-(1-Alkenyl)-sn-glycero-3-phosphocholine => sn-Glycero-3-phosphocholine. 1-(1-Alkenyl)-sn-glycero-3-phosphocholine + H2O <=> Aldehyde + sn-Glycero-3-phosphocholine (R02745, EC 3.3.2.2). Catalysed by alkenylglycerophosphocholine hydrolase: tmem86a (100559177), 103280322, 103280324, 103280326.
* sn-Glycero-3-phosphoethanolamine => 1-(1-Alkenyl)-sn-glycero-3-phosphoethanolamine. 1-(1-Alkenyl)-sn-glycero-3-phosphoethanolamine + H2O <=> Aldehyde + sn-Glycero-3-phosphoethanolamine (R03415, EC 3.3.2.2). Catalysed by alkenylglycerophosphocholine hydrolase: tmem86a, 103280322, 103280324, 103280326.
* 1-(1-Alkenyl)-sn-glycero-3-phosphoethanolamine => O-1-Alk-1-enyl-2-acyl-sn-glycero-3-phosphoethanolamine. Acyl-CoA + 1-(1-Alkenyl)-sn-glycero-3-phosphoethanolamine <=> CoA + O-1-Alk-1-enyl-2-acyl-sn-glycero-3-phosphoethanolamine (R04413, EC 2.3.1.121). Catalysed by lysophospholipid acyltransferase: lpcat4 (100564138).
* O-1-Alk-1-enyl-2-acyl-sn-glycero-3-phosphoethanolamine => 1-(1-Alkenyl)-sn-glycero-3-phosphoethanolamine. O-1-Alk-1-enyl-2-acyl-sn-glycero-3-phosphoethanolamine + H2O <=> 1-(1-Alkenyl)-sn-glycero-3-phosphoethanolamine + Carboxylate (R07379, EC 3.1.1.4). Catalysed by secretory phospholipase A2: 100551783, pla2g3 (100553598), pla2g1b (100556138), pla2g12a (100563805), pla2g12b (100565038), 100568079, 100568171, 103278993, proca1 (103282130); phospholipase B1, membrane-associated: plb1 (100563592), 103283043; cytosolic phospholipase A2: pla2g4a (100559141), pla2g4f (100560219), 100560615, 100560813, 100561010, 100561210, 100561409, 100561608, pla2g4b (100562197), 100562400, 100567537, 100567732, pla2g4c (103279773), 107982241; HRAS-like suppressor 3: 100562084, 100562853, 100563278, 100563610, 100563834, 103278954.
* 1-(1-Alkenyl)-sn-glycero-3-phosphoethanolamine => 1-(1-Alkenyl)-sn-glycerol. 1-(1-Alkenyl)-sn-glycero-3-phosphoethanolamine + H2O <=> 1-(1-Alkenyl)-sn-glycerol + Ethanolamine phosphate (R07380, EC 3.1.4.-). Catalysed by ectonucleotide pyrophosphatase/phosphodiesterase family member 6: enpp6 (100559791).
* 1-(1-Alkenyl)-sn-glycero-3-phosphoethanolamine => 1-(1-Alkenyl)-sn-glycero-3-phosphate. 1-(1-Alkenyl)-sn-glycero-3-phosphoethanolamine + H2O <=> 1-(1-Alkenyl)-sn-glycero-3-phosphate + Ethanolamine (R07388, EC 3.1.4.39). Catalysed by ectonucleotide pyrophosphatase/phosphodiesterase family member 2: enpp2 (100564269); lysophospholipase D: gdpd3 (100557904), gdpd1 (100565472).
* O-1-Alk-1-enyl-2-acyl-sn-glycero-3-phosphoethanolamine <=> 1-Alkenyl-2-acylglycerol. O-1-Alk-1-enyl-2-acyl-sn-glycero-3-phosphoethanolamine + CMP <=> 1-Alkenyl-2-acylglycerol + CDP-ethanolamine (R07384, EC 2.7.8.1). Catalysed by ethanolaminephosphotransferase: 100560665, selenoi (100566140), 103281290; choline/ethanolamine phosphotransferase: cept1 (100567654).
* O-1-Alk-1-enyl-2-acyl-sn-glycero-3-phosphoethanolamine => 2-Acyl-1-(1-alkenyl)-sn-glycero-3-phosphate. O-1-Alk-1-enyl-2-acyl-sn-glycero-3-phosphoethanolamine + H2O <=> 2-Acyl-1-(1-alkenyl)-sn-glycero-3-phosphate + Ethanolamine (R07385, EC 3.1.4.4). Catalysed by phospholipase D1/2: pld1 (100566734); phospholipase D3/4: pld4 (100556485), pld3 (100565580).
* 1-Alkyl-2-acetyl-sn-glycerol => 2-Acetyl-1-alkyl-sn-glycero-3-phosphocholine. CDP-choline + 1-Alkyl-2-acetyl-sn-glycerol <=> CMP + 2-Acetyl-1-alkyl-sn-glycero-3-phosphocholine (R04321, EC 2.7.8.2). Catalysed by diacylglycerol cholinephosphotransferase: chpt1 (100561765); choline/ethanolamine phosphotransferase: cept1.
* 2-Acetyl-1-alkyl-sn-glycero-3-phosphocholine => 1-Organyl-2-lyso-sn-glycero-3-phosphocholine. 2-Acetyl-1-alkyl-sn-glycero-3-phosphocholine + H2O <=> 1-Organyl-2-lyso-sn-glycero-3-phosphocholine + Acetate (R04452, EC 3.1.1.47). Catalysed by platelet-activating factor acetylhydrolase: pafah2 (100553600), pla2g7 (100563319); platelet-activating factor acetylhydrolase IB subunit alpha: pafah1b1 (100561791).
* 1-Organyl-2-lyso-sn-glycero-3-phosphocholine => 2-Acetyl-1-alkyl-sn-glycero-3-phosphocholine. Acetyl-CoA + 1-Organyl-2-lyso-sn-glycero-3-phosphocholine <=> CoA + 2-Acetyl-1-alkyl-sn-glycero-3-phosphocholine (R03437, EC 2.3.1.67). Catalysed by lysophosphatidylcholine acyltransferase / lyso-PAF acetyltransferase: lpcat2 (100557762), lpcat1 (100563014); lysophospholipid acyltransferase: lpcat4.
* 1-Organyl-2-lyso-sn-glycero-3-phosphocholine => 1-Radyl-2-acyl-sn-glycero-3-phosphocholine. Acyl-CoA + 1-Organyl-2-lyso-sn-glycero-3-phosphocholine <=> CoA + 1-Radyl-2-acyl-sn-glycero-3-phosphocholine (R03438, EC 2.3.1.23). Catalysed by lysophosphatidylcholine acyltransferase / lyso-PAF acetyltransferase: lpcat2, lpcat1.
* 1-Radyl-2-acyl-sn-glycero-3-phosphocholine => 1-Organyl-2-lyso-sn-glycero-3-phosphocholine. 1-Radyl-2-acyl-sn-glycero-3-phosphocholine + H2O <=> 1-Organyl-2-lyso-sn-glycero-3-phosphocholine + Carboxylate (R07387, EC 3.1.1.4). Catalysed by secretory phospholipase A2: 100551783, pla2g3, pla2g1b, pla2g12a, pla2g12b, 100568079, 100568171, 103278993, proca1; phospholipase B1, membrane-associated: plb1, 103283043; cytosolic phospholipase A2: pla2g4a, pla2g4f, 100560615, 100560813, 100561010, 100561210, 100561409, 100561608, pla2g4b, 100562400, 100567537, 100567732, pla2g4c, 107982241; HRAS-like suppressor 3: 100562084, 100562853, 100563278, 100563610, 100563834, 103278954.
* 2-Acyl-1-alkyl-sn-glycero-3-phosphate => 1-Alkyl-2-acylglycerol. 2-Acyl-1-alkyl-sn-glycero-3-phosphate + H2O <=> 1-Alkyl-2-acylglycerol + Orthophosphate (R04162, EC 3.1.3.4). Catalysed by phospholipid phosphatase: plpp3 (100552130), plpp2 (100552631), 100557280, plpp1 (100562534).
* 1-Alkyl-2-acylglycerol => 1-Alkyl-2-acylglycerophosphoethanolamine. CDP-ethanolamine + 1-Alkyl-2-acylglycerol <=> CMP + 1-Alkyl-2-acylglycerophosphoethanolamine (R06364, EC 2.7.8.1). Catalysed by ethanolaminephosphotransferase: 100560665, selenoi, 103281290; choline/ethanolamine phosphotransferase: cept1.
* 1-Alkyl-2-acylglycerophosphoethanolamine => O-1-Alk-1-enyl-2-acyl-sn-glycero-3-phosphoethanolamine. 1-Alkyl-2-acylglycerophosphoethanolamine + 2 Ferrocytochrome b5 + Oxygen + 2 H+ <=> O-1-Alk-1-enyl-2-acyl-sn-glycero-3-phosphoethanolamine + 2 Ferricytochrome b5 + 2 H2O (R04571, EC 1.14.19.77). Catalysed by plasmanylethanolamine desaturase: tmem189 (100566872).
* 1-Alkyl-2-acylglycerol => 1-Radyl-2-acyl-sn-glycero-3-phosphocholine. 1-Alkyl-2-acylglycerol + CDP-choline <=> 1-Radyl-2-acyl-sn-glycero-3-phosphocholine + CMP (R07389, EC 2.7.8.2). Catalysed by diacylglycerol cholinephosphotransferase: chpt1; choline/ethanolamine phosphotransferase: cept1.
* Acylglycerone phosphate => O-Alkylglycerone phosphate. Acylglycerone phosphate + Long-chain alcohol <=> O-Alkylglycerone phosphate + Long-chain acid anion (R04311, EC 2.5.1.26). Catalysed by alkyldihydroxyacetonephosphate synthase: agps (100560680).

Compounds on the reference map, across all species:
sn-Glycero-3-phosphocholine; Plasmenylcholine; sn-Glycero-3-phosphoethanolamine; 2-Acetyl-1-alkyl-sn-glycero-3-phosphate; 1-Alkyl-sn-glycerol; 1-Alkyl-2-acylglycerol; Acylglycerone phosphate; 1-Alkenyl-2-acylglycerol; O-Alkylglycerone phosphate; 1-Alkyl-2-acetyl-sn-glycerol; 1-Alkyl-sn-glycero-3-phosphate; 1-Organyl-2-lyso-sn-glycero-3-phosphocholine; 1-O-Alkyl-2-acetyl-3-acyl-sn-glycerol; 1-Alkyl-2-acylglycerophosphoethanolamine; 1-(1-Alkenyl)-sn-glycero-3-phosphocholine; 2-Acetyl-1-alkyl-sn-glycero-3-phosphocholine; 1-(1-Alkenyl)-sn-glycero-3-phosphoethanolamine; O-1-Alk-1-enyl-2-acyl-sn-glycero-3-phosphoethanolamine; 1-Radyl-2-acyl-sn-glycero-3-phosphocholine; 2-Acyl-1-alkyl-sn-glycero-3-phosphate; 1-(1-Alkenyl)-sn-glycerol; 1-(1-Alkenyl)-sn-glycero-3-phosphate; 2-Acyl-1-(1-alkenyl)-sn-glycero-3-phosphate; Seminolipid; Galactosyl-1-alkyl-2-acylglycerol

Modules complete in this genome:
* Sulfoglycolipids biosynthesis, ceramide/1-alkyl-2-acylglycerol => sulfatide/seminolipid (M00067)

Related pathways:
* Glycerophospholipid metabolism
